Hexose metabolism in Pseudomonas viridiflava ICMP 13104

Class: Carbohydrate metabolism. Proteins placed by automatic annotation (unreviewed entries).

Member: aldose 1-epimerase (EC 5.1.3.3). Genes: AO067_13390 (A0A0W0I9S3)
  alpha-D-glucose = beta-D-glucose [RHEA:10264]
